# Glyoxylate and dicarboxylate metabolism - Haloferax denitrificans MBLA0123
KEGG pathway hdr00630
Organism: Haloferax denitrificans MBLA0123
Genes are placed on KEGG's reference pathway by orthology. The organism may not use every step.
Only part of this genome's gene assignments is listed here.
Class: Metabolism > Carbohydrate metabolism

## Reactions
- Glycine => Ammonia. Glycine + Tetrahydrofolate + NAD+ <=> 5,10-Methylenetetrahydrofolate + Ammonia + CO2 + NADH + H+ (R01221, EC 1.4.1.27). Catalysed by dihydrolipoyl dehydrogenase: lpdA (ACOZ39_13820).
